One subsystem of EMBL GEMs Bordetella holmesii ATCC 51541, a genome-scale metabolic model of Bordetella holmesii ATCC 51541: 12 reactions and 17 genes.
The model file names no subsystems; reactions are grouped by the subsystem or pathway that their identifiers have in BiGG, VMH, KEGG or MetaCyc, so a group may be only a fragment of its pathway.

1. Aspartate-semialdehyde dehydrogenase, EC 1.2.1.11
   L-Aspartate 4-semialdehyde + Nicotinamide adenine dinucleotide phosphate + Phosphate ⇌ 4-Phospho-L-aspartate + H+ + Nicotinamide adenine dinucleotide phosphate - reduced  (cytosol)
   Genes: asd

2. Aspartate kinase, EC 2.7.2.4
   L-Aspartate + ATP ⇌ 4-Phospho-L-aspartate + ADP  (cytosol)
   Genes: LK440_RS04775

3. L-allo-threonine dehydrogenase, EC 1.1.1.381
   L-Allo-threonine + Nicotinamide adenine dinucleotide phosphate ⇌ L-2-Amino-3-oxobutanoate + H+ + Nicotinamide adenine dinucleotide phosphate - reduced  (cytosol)
   Genes: LK440_RS02180

4. Dihydrodipicolinate synthase
   L-Aspartate 4-semialdehyde + Pyruvate → 2,3-Dihydrodipicolinate + H+ + 2 H2O  (cytosol)
   Genes: dapA or LK440_RS00265 or WP_005017072.1 or WP_017685358.1

5. Dihydrodipicolinate reductase (NADPH), EC 1.3.1.26
   2,3-Dihydrodipicolinate + H+ + Nicotinamide adenine dinucleotide phosphate - reduced → Nicotinamide adenine dinucleotide phosphate + 2,3,4,5-Tetrahydrodipicolinate  (cytosol)
   Genes: dapB

6. Tetrahydrodipicolinate succinylase, EC 2.3.1.117
   H2O + Succinyl-CoA + 2,3,4,5-Tetrahydrodipicolinate → Coenzyme A + N-Succinyl-2-L-amino-6-oxoheptanedioate  (cytosol)
   Genes: dapD

7. Succinyldiaminopimelate transaminase, EC 2.6.1.17
   2-Oxoglutarate + N-Succinyl-LL-2,6-diaminoheptanedioate ⇌ L-Glutamate + N-Succinyl-2-L-amino-6-oxoheptanedioate  (cytosol)
   Genes: dapC or LK440_RS16155

8. Homoserine kinase, EC 2.7.1.39
   ATP + L-Homoserine → ADP + H+ + O-Phospho-L-homoserine  (cytosol)
   Genes: LK440_RS08555

9. Threonine synthase, EC 4.2.3.1
   H2O + O-Phospho-L-homoserine → Phosphate + L-Threonine  (cytosol)
   Genes: thrC

10. Succinyl-diaminopimelate desuccinylase, EC 3.5.1.18
   H2O + N-Succinyl-LL-2,6-diaminoheptanedioate → LL-2,6-Diaminoheptanedioate + Succinate  (cytosol)
   Genes: dapE or LK440_RS14920

11. Diaminopimelate epimerase, EC 5.1.1.7
   LL-2,6-Diaminoheptanedioate ⇌ Meso-2,6-Diaminoheptanedioate  (cytosol)
   Genes: dapF

12. Diaminopimelate decarboxylase, EC 4.1.1.20
   Meso-2,6-Diaminoheptanedioate + H+ → CO2 + L-Lysine  (cytosol)
   Genes: lysA

Subsystem: Threonine and Lysine Metabolism